pyrimidine deoxyribonucleotides de novo biosynthesis I in Chlorella ohadii
Subsystem of Chlorella Ohadii GEM (fayazsoleymani/c_ohadii_GEM), a genome-scale metabolic model of Chlorella ohadii. It holds 7 reactions and 12 genes.
The model file names no subsystems; reactions are grouped by the subsystem or pathway that their identifiers have in BiGG, VMH, KEGG or MetaCyc, so a group may be only a fragment of its pathway.

- dTDP + ATP -> dTTP + ADP in the cytoplasm. dTDP kinase (EC 2.7.4.6), encoded by (KAI7844367.1 and KAI7845218.1 and KAI7845554.1) or KAI7839914.1 or KAI7840054.1.
- dUMP + METHYLENE-THF-GLU-N -> DIHYDROFOLATE-GLU-N + dTMP in the cytoplasm. thymidylate synthase;5,10-methylenetetrahydrofolate:dUMP C-methyltransferase;dTMP synthase (EC 2.1.1.45), encoded by KAI7835631.1 or KAI7835628.1.
- H2O [mitochondrion] + dUTP [mitochondrion] + 5.79014e-05 prot_KAI7843526.1 [0] -> H+ [mitochondrion] + diphosphate [mitochondrion] + dUMP [mitochondrion]. dUTP diphosphatase;dUTP pyrophosphohydrolase;deoxyuridine 5'-triphosphate nucleotidohydrolase (EC 3.6.1.23, 3.6.1.9), encoded by KAI7844965.1.
- Red-Thioredoxin + UDP -> dUDP + Ox-Thioredoxin + H2O in the cytoplasm. UDP reductase (EC 1.17.4.1), encoded by KAI7841796.1 or KAI7836306.1 or KAI7846232.1 or KAI7846233.1.
- dUDP [cytoplasm] + ATP [cytoplasm] -> pmet_DUDPKIN-RXN [0]. dUDP kinase (EC 2.7.4.6), encoded by (KAI7844367.1 and KAI7845218.1) or KAI7840054.1.
- CDP + Red-Thioredoxin -> dCDP + Ox-Thioredoxin + H2O in the cytoplasm. CDP reductase (EC 1.17.4.1), encoded by KAI7841796.1 or KAI7836306.1 or KAI7846232.1 or KAI7846233.1.
- dCDP [cytoplasm] + ATP [cytoplasm] -> pmet_DCDPKIN-RXN [0]. dCDP kinase (EC 2.7.4.6), encoded by (KAI7844367.1 and KAI7845218.1 and KAI7845554.1) or KAI7839914.1 or KAI7840054.1.

Genes: KAI7844367.1, KAI7845218.1, KAI7845554.1, KAI7839914.1, KAI7840054.1, KAI7835631.1, KAI7835628.1, KAI7844965.1, KAI7841796.1, KAI7836306.1, KAI7846232.1, KAI7846233.1